Organism: Anoxybacillus thermarum. Proteins placed by automatic annotation (unreviewed entries).

Sub-pathway: phosphatidylethanolamine from CDP-diacylglycerol
Step 2 of 2: phosphatidylserine decarboxylase (EC 4.1.1.65). Genes: psd (LH47_01115, A0A0D0RZE0)
  a 1,2-diacyl-sn-glycero-3-phospho-L-serine + H(+) = a 1,2-diacyl-sn-glycero-3-phosphoethanolamine + CO2 [RHEA:20828]

Pathway: phosphatidylethanolamine biosynthesis (phospholipid metabolism) in Anoxybacillus thermarum.
